Molybdopterin biosynthesis in Gracilibacillus ureilyticus

Class: Cofactor biosynthesis. Proteins placed by automatic annotation (unreviewed entries).

Member: molybdopterin molybdotransferase (EC 2.10.1.1). Genes: SAMN04487944_11033 (A0A1H9S079)
  adenylyl-molybdopterin + molybdate = Mo-molybdopterin + AMP + H(+) [RHEA:35047]
Member: GTP 3',8-cyclase (EC 4.1.99.22). Genes: moaA (SAMN04487944_11035, A0A1H9S0I2)
  GTP + AH2 + S-adenosyl-L-methionine = (8S)-3',8-cyclo-7,8-dihydroguanosine 5'-triphosphate + 5'-deoxyadenosine + L-methionine + A + H(+) [RHEA:49576]
Member: cyclic pyranopterin monophosphate synthase (EC 4.6.1.17). Genes: moaC (SAMN04487944_107103, A0A1H9QU23)
  (8S)-3',8-cyclo-7,8-dihydroguanosine 5'-triphosphate = cyclic pyranopterin phosphate + diphosphate [RHEA:49580]
Other members. Genes: SAMN04487944_107100 (A0A1H9QTV1), SAMN04487944_11031 (A0A1H9S0E5)
